EMBL GEMs Dethiosulfovibrio salsuginis USBA 82: genome-scale metabolic model of Dethiosulfovibrio salsuginis USBA 82
Built automatically with CarveMe from the RefSeq genome (Machado et al. 2018, PMID 30192979).

The model has 1371 reactions, 1039 metabolites and 596 genes. Metabolites by compartment: cytosol 750, periplasm 170, extracellular space 119.
The model file names no subsystems; reactions are grouped by the subsystem or pathway that their identifiers have in BiGG, VMH, KEGG or MetaCyc, so a group may be only a fragment of its pathway.

Subsystems (reactions, genes):
- Glycerophospholipid metabolism: 129, 11
- Exchange and demand reactions: 118, 0
- Cell Envelope Biosynthesis: 107, 30
- Transport, Inner Membrane: 97, 43
- Cofactor and Prosthetic Group Biosynthesis: 95, 63
- Nucleotide Salvage Pathway: 82, 47
- Alternate Carbon Metabolism: 62, 48
- Transport, Outer Membrane Porin: 60, 1
- Transport: 56, 53
- Lipopolysaccharide Biosynthesis / Recycling: 55, 24
- Membrane Lipid Metabolism: 38, 9
- Murein Recycling: 31, 11
- Transport, extracellular: 29, 25
- Arginine and proline metabolism: 25, 22
- Inorganic Ion Transport and Metabolism: 25, 21
- Purine and Pyrimidine Biosynthesis: 23, 26
- Tyrosine, Tryptophan, and Phenylalanine Metabolism: 23, 28
- Glycolysis / Gluconeogenesis: 20, 25
- Valine, leucine, and isoleucine metabolism: 15, 9
- Methionine Metabolism: 14, 8
- Histidine metabolism: 14, 20
- Reactions with no subsystem: 14, 9
- Cysteine Metabolism: 13, 12
- Transport, Outer Membrane: 12, 4
- Threonine and Lysine Metabolism: 12, 15
- Folate Metabolism: 11, 12
- Pyruvate metabolism: 10, 7
- Murein Biosynthesis: 10, 6
- Amino acids and related molecules: 9, 9
- Citric Acid Cycle: 8, 11
- Vitamins and Cofactor Biosynthesis: 8, 5
- Pentose phosphate pathway: 8, 7
- Glycine and Serine Metabolism: 8, 9
- Nucleotides and nucleic acids: 6, 5
- Nucleotide Metabolism: 6, 5
- Energy Metabolism: 6, 11
- Aromatic Compound degradation: 4, 3
- Lysine biosynthesis: 4, 3
- Alanine and Aspartate Metabolism: 4, 6
- Nitrogen metabolism: 4, 5
- 4 hydroxyphenylacetate catabolism: 4, 2
- Pyrimidine metabolism: 4, 3
- Anaplerotic Reactions: 4, 5
- Tyrosine metabolism: 3, 1
- Methylglyoxal Metabolism: 3, 3
- Butanoate metabolism: 3, 2
- Fatty acid activation: 3, 2
- Glutamate metabolism: 3, 3
- Glycine, serine, alanine, and threonine metabolism: 3, 3
- Central Metabolism: 3, 4
- NAD Metabolism: 3, 2
- Amino Acid Metabolism: 3, 2
- Lipids: 2, 0
- Glycerolipid metabolism: 2, 1
- Tryptophan metabolism: 2, 4
- ATP-driven transport: 2, 8
- Glycine, serine and threonine metabolism: 2, 4
- Oxidative Phosphorylation: 2, 3
- Folate biosynthesis: 2, 1
- Pyrimidine catabolism: 2, 1
- Riboflavin metabolism: 2, 2
- Fatty Acid Metabolism: 2, 0
- Nitrite metabolism: 2, 2
- Biomass and maintenance functions: 2, 3
- Gluconeogenesis: 2, 0
- Respiration: 2, 2
- Benzoate degradation: 1, 1
- Carbohydrate Metabolism: 1, 0
- Alternate Carbon, Butanediol Metabolism: 1, 4
- Nucleotides: 1, 1
- Thiamine metabolism: 1, 0
- IMP Biosynthesis: 1, 1
- Stickland Reaction: 1, 1
- Purine metabolism: 1, 0
- Other Amino Acid Metabolism: 1, 1
- Phenylacetyl-CoA pathway: 1, 0
- Fatty Acid Degradation: 1, 2
- Carbohydrates and related molecules: 1, 0
- Galactose metabolism: 1, 1
- One carbon pool by folate: 1, 1
- Calvin cycle/Pentose phosphate pathway: 1, 0
- Terpenoid backbone biosynthesis: 1, 1
- Channel-type facilitator: 1, 5
- Starch and sucrose metabolism: 1, 1
- Fructose and mannose metabolism: 1, 1
- Sulfur metabolism: 1, 0
- Nicotinate and nicotinamide metabolism: 1, 1
- Nitrate Reduction Pathway: 1, 0
- TCA cycle: 1, 2
- Phenylalanine metabolism: 1, 0
- Glyoxylate and dicarboxylate metabolism: 1, 0
- Oxidoreduction of electron transfer metabolites: 1, 0
- SUCC transport: 1, 1
- FUM transport: 1, 0
- Aminosugar metabolism: 1, 1

Biomass reaction Biomass reaction: 0.000215957 10-Formyltetrahydrofolate + 0.497466 L-Alanine + 0.000215957 S-Adenosyl-L-methionine + 0.286451 L-Arginine + 0.233442 L-Asparagine + 0.233442 L-Aspartate + 52.4155 ATP + 0.00504062 Calcium + 0.00504062 Chloride + 0.000557809 Coenzyme A + 9.68419e-05 Co2+ + 0.129292 CTP + 0.000686609 Cu2+ + 0.0886878 L-Cysteine + 0.0253397 DATP + 0.0261638 DCTP + 0.0261638 DGTP + 0.0253397 DTTP + 0.000215957 Flavin adenine dinucleotide oxidized + 0.00650293 Fe2+ + 0.00756142 Fe3+ + 0.254849 L-Glutamine + 0.254849 L-Glutamate + 0.59329 Glycine + 0.208303 GTP + 47.0666 H2O + 0.0917461 L-Histidine + 0.281354 L-Isoleucine + 0.189029 Potassium + 0.436303 L-Leucine + 0.332324 L-Lysine + 0.148832 L-Methionine + 0.00840103 Magnesium + 0.000215957 5,10-Methylenetetrahydrofolate + 0.000669178 Mn2+ + 9.68419e-05 Menaquinol 8 + 0.00177318 Nicotinamide adenine dinucleotide + 0.000432883 Nicotinamide adenine dinucleotide phosphate + 0.179414 L-Phenylalanine + 0.214074 L-Proline + 0.000215957 Pyridoxal 5'-phosphate + 0.000215957 Riboflavin + 0.208977 L-Serine + 0.004201 Sulfate + 0.000215957 5,6,7,8-Tetrahydrofolate + 0.000215957 Thiamine diphosphate + 0.245675 L-Threonine + 0.0550478 L-Tryptophan + 0.133541 L-Tyrosine + 0.0968419 Undecaprenyl-diphospho-N-acetylmuramoyl-(N-acetylglucosamine)-L-ala-D-glu-meso-2,6-diaminopimeloyl-D-ala-D-ala + 0.139553 UTP + 0.409798 L-Valine + 0.000330231 Zinc => 52.2462 ADP + 52.2462 H+ + 52.242 Phosphate + 0.749462 Diphosphate